Streptococcus pneumoniae TIGR4: enzymatic reactions outside pathways, EC 1.7

Source: SPNE170187Cyc

Reactions:
- ammonia + IMP + NADP+ <=> H+ + GMP + NADPH (EC 1.7.1.7; GMP-REDUCT-RXN)
   enzyme: guanosine 5'-monophosphate oxidoreductase, encoded by SP_1249; located in cytoplasm
